Organism: Gordonia mangrovi. Proteins placed by automatic annotation (unreviewed entries).

Sub-pathway: FAD from FMN
Step 1 of 1: FAD synthase (EC 2.7.7.2); riboflavin kinase (EC 2.7.1.26). Genes: GIY30_13860 (A0A6L7GRA2)
  FMN + ATP + H(+) = FAD + diphosphate [RHEA:17237]
  riboflavin + ATP = FMN + ADP + H(+) [RHEA:14357]

Pathway: FAD biosynthesis (cofactor biosynthesis) in Gordonia mangrovi.
